Galactose metabolism in Kluyvera cryocrescens

Class: Carbohydrate metabolism. Proteins placed by automatic annotation (unreviewed entries).

Member: UDP-glucose--hexose-1-phosphate uridylyltransferase (EC 2.7.7.12). Genes: galT (NCTC12993_06711, A0A485CM68)
  alpha-D-galactose 1-phosphate + UDP-alpha-D-glucose = alpha-D-glucose 1-phosphate + UDP-alpha-D-galactose [RHEA:13989]
Member: UDP-glucose 4-epimerase (EC 5.1.3.2). Genes: galE_2 (NCTC12993_06712, A0A485CME2)
  UDP-alpha-D-glucose = UDP-alpha-D-galactose [RHEA:22168]
